AMP biosynthesis via salvage pathway in Pseudoalteromonas caenipelagi

Class: Purine metabolism. Proteins placed by automatic annotation (unreviewed entries).

Sub-pathway: AMP from ADP
Step 1 of 1: adenylate kinase (EC 2.7.4.3). Genes: adk (HG263_03515, A0A849VA08)
  AMP + ATP = 2 ADP [RHEA:12973]

Sub-pathway: AMP from adenine
Step 1 of 1: adenine phosphoribosyltransferase (EC 2.4.2.7). Genes: apt (HG263_03550, A0A849VCY9)
  AMP + diphosphate = 5-phospho-alpha-D-ribose 1-diphosphate + adenine [RHEA:16609]
